Organism: Brachybacterium nesterenkovii. Proteins placed by automatic annotation (unreviewed entries).

Member: glucose-1-phosphate adenylyltransferase (EC 2.7.7.27). Genes: glgC (FM110_11550, A0A1X6X5Z4)
  alpha-D-glucose 1-phosphate + ATP + H(+) = ADP-alpha-D-glucose + diphosphate [RHEA:12120]
Member: maltokinase (EC 2.7.1.175). Genes: FM110_03225 (A0A1X6WV02)
  D-maltose + ATP = alpha-maltose 1-phosphate + ADP + H(+) [RHEA:31915]
Other members. Genes: glgB (FM110_10650, A0A1X6X4F2)

Pathway: glycogen biosynthesis (glycan biosynthesis) in Brachybacterium nesterenkovii.
